Ergothioneine biosynthesis in Mycobacterium sherrisii

Class: Amino-acid biosynthesis. Proteins placed by automatic annotation (unreviewed entries).

Member: glutamate--cysteine ligase (EC 6.3.2.2). Genes: egtA (BHQ21_19510, A0A1E3SPB7)
  L-cysteine + L-glutamate + ATP = gamma-L-glutamyl-L-cysteine + ADP + phosphate + H(+) [RHEA:13285]
Member: L-histidine N(alpha)-methyltransferase (EC 2.1.1.44). Genes: egtD (BHQ21_19525, A0A1E3SPA1)
  L-histidine + 3 S-adenosyl-L-methionine = hercynine + 3 S-adenosyl-L-homocysteine + 3 H(+) [RHEA:38471]
Member: gamma-glutamyl hercynylcysteine S-oxide synthase (EC 1.14.99.50). Genes: egtB (BHQ21_19515, A0A1E3SP65)
  gamma-L-glutamyl-L-cysteine + hercynine + O2 = gamma-L-glutamyl-hercynylcysteine S-oxide + H2O [RHEA:42672]
Member: gamma-glutamyl hercynylcysteine S-oxide hydrolase (EC 3.5.1.118). Genes: egtC (BHQ21_19520, A0A1E3SP53)
  gamma-L-glutamyl-hercynylcysteine S-oxide + H2O = S-(hercyn-2-yl)-L-cysteine S-oxide + L-glutamate [RHEA:42684]
Member: hercynylcysteine S-oxide lyase (EC 4.4.1.36). Genes: egtE (BHQ21_19530, A0A1E3SQR6)
  S-(hercyn-2-yl)-L-cysteine S-oxide + AH2 + H(+) = ergothioneine + pyruvate + A + NH4(+) [RHEA:42688]
